Betaine biosynthesis via choline pathway in Streptomyces xinghaiensis

Class: Amine and polyamine biosynthesis. Proteins placed by automatic annotation (unreviewed entries).

Sub-pathway: betaine aldehyde from choline (cytochrome c reductase route)
Step 1 of 1: choline dehydrogenase (EC 1.1.99.1). Genes: betA (SFRA_022415, A0A420UZ78)
  choline + A = betaine aldehyde + AH2 [RHEA:17433]
